A KEGG organism pathway
Organism: Planctopirus ephydatiae (Prokaryotes > Bacteria > Planctomycetota > Planctopirus)
The steps and any description are KEGG's general ones. This genome's genes are matched to them by orthology.

Reactions
5-Aminopentanoate <=> 5-Oxopentanoate. 5-Aminopentanoate + 2-Oxoglutarate <=> 5-Oxopentanoate + L-Glutamate (R02274, EC 2.6.1.48). Catalysed by 4-aminobutyrate aminotransferase / (S)-3-amino-2-methylpropionate transaminase / 5-aminovalerate transaminase: davT (Spb1_34060).
(S)-2-Hydroxyglutarate => 2-Oxoglutarate. (S)-2-Hydroxyglutarate + Quinone <=> 2-Oxoglutarate + Hydroquinone (R12217, EC 1.1.5.13). Catalysed by (S)-2-hydroxyglutarate dehydrogenase: lhgO (Spb1_00140).
[Dihydrolipoyllysine-residue succinyltransferase] S-glutaryldihydrolipoyllysine => Glutaryl-CoA. Glutaryl-CoA + Enzyme N6-(dihydrolipoyl)lysine <=> CoA + [Dihydrolipoyllysine-residue succinyltransferase] S-glutaryldihydrolipoyllysine (R02571, EC 2.3.1.61). Catalysed by 2-oxoglutarate dehydrogenase E2 component (dihydrolipoamide succinyltransferase): sucB (Spb1_14050).
Enzyme N6-(dihydrolipoyl)lysine => Enzyme N6-(lipoyl)lysine. Enzyme N6-(dihydrolipoyl)lysine + NAD+ <=> Enzyme N6-(lipoyl)lysine + NADH + H+ (R07618, EC 1.8.1.4). Catalysed by dihydrolipoyl dehydrogenase: lpd (Spb1_40300).
4-Trimethylammoniobutanal => 4-Trimethylammoniobutanoate. 4-Trimethylammoniobutanal + NAD+ + H2O <=> 4-Trimethylammoniobutanoate + NADH + H+ (R03283, EC 1.2.1.3). Catalysed by aldehyde dehydrogenase (NAD+): betB (Spb1_27110).

Compounds on the reference map, across all species
Acetyl-CoA; 2-Oxoglutarate; Glycine; Succinate; L-Lysine; Thiamin diphosphate; Butanoyl-CoA; Acetoacetate; 2-Oxoadipate; Acetoacetyl-CoA; L-Pipecolate; 5-Aminopentanoate; N6-(L-1,3-Dicarboxypropyl)-L-lysine; (S)-2,3,4,5-Tetrahydropyridine-2-carboxylate; Carnitine; Glutarate; Glutaryl-CoA; D-Lysine; Crotonoyl-CoA; L-2-Aminoadipate; 5-Aminopentanamide; (R)-2-Hydroxyglutarate; (3S)-3,6-Diaminohexanoate; (S)-3-Hydroxybutanoyl-CoA; 4-Trimethylammoniobutanal; 4-Trimethylammoniobutanoate; (3S,5S)-3,5-Diaminohexanoate; Procollagen 5-hydroxy-L-lysine; (3S)-3-Hydroxy-N6,N6,N6-trimethyl-L-lysine; Cadaverine; Protein lysine; N6-Acetyl-L-lysine; 5-Acetamidopentanoate; (S)-2-Hydroxyglutarate; 6-Amino-2-oxohexanoate; 5-Oxopentanoate; 5-Phosphooxy-L-lysine; (S)-5-Amino-3-oxohexanoic acid; N6,N6,N6-Trimethyl-L-lysine; D-Lysopine; L-2-Aminoadipate 6-semialdehyde; Delta1-Piperideine-2-carboxylate; 5-(D-Galactosyloxy)-L-lysine-procollagen; (2R,5S)-2,5-Diaminohexanoate; L-3-Aminobutyryl-CoA; Protein N6-methyl-L-lysine; Protein N6,N6-dimethyl-L-lysine; Protein N6,N6,N6-trimethyl-L-lysine; 6-Acetamido-2-oxohexanoate; 2-Amino-5-oxohexanoate; [Dihydrolipoyllysine-residue succinyltransferase] S-glutaryldihydrolipoyllysine; 5-Aminopentanal; Enzyme N6-(lipoyl)lysine; Enzyme N6-(dihydrolipoyl)lysine; L-Hydroxylysine; 4-Carboxy-1-hydroxybutyryl-ThPP

Name of this pathway: Lysine degradation - Planctopirus ephydatiae
KEGG pathway peh00310
Class: Metabolism > Amino acid metabolism

Related pathways
Citrate cycle (TCA cycle); Lysine biosynthesis; Biotin metabolism
